Phenylpropanoid biosynthesis in Amycolatopsis palatopharyngis
Subsystem of 187982.4 (emmamglass/ProbioticsAndWomensHealth), a genome-scale metabolic model of Amycolatopsis palatopharyngis. It holds 4 reactions and 8 genes.
The model file names no subsystems; reactions are grouped by the subsystem or pathway that their identifiers have in BiGG, VMH, KEGG or MetaCyc, so a group may be only a fragment of its pathway.
The model names genes by KEGG entries, such as mhd:Marky_1547. These are probably homologs, not this organism's own genes.

1. S-Adenosyl-L-Methionine:Caffeoyl-Coa 3-O-Methyltransferase, EC 2.1.1.104
   5-Hydroxyferuloyl-CoA + S-Adenosyl-L-methionine ⇌ Sinapoyl-CoA + S-Adenosyl-homocysteine + H+  (cytosol)
   Genes: mhd:Marky_1547 or rrs:RoseRS_2965

2. Beta-D-Glucosyl-2-Coumarinate Glucohydrolase, EC 3.2.1.21
   beta-D-Glucosyl-2-coumarinate + H2O ⇌ 2-Coumarinate + beta-D-Glucose  (cytosol)
   Genes: noa:BKM31_32915 or now:GBF35_11770 or xhy:FZ025_16700 or aoi:AORI_0077 or salh:HMF8227_00894

3. phenylacrylic acid decarboxylase, EC 4.1.1.-
   4-Coumarate + H+ → 4-Vinylphenol + CO2  (cytosol)
   Genes: azt:TSH58p_06875

4. rxn02415, EC 4.1.1.-
   Caffeate + H+ → 3,4-Dihydroxystyrene + CO2  (cytosol)
   Genes: azt:TSH58p_06875

Genes: mhd:Marky_1547, rrs:RoseRS_2965, noa:BKM31_32915, now:GBF35_11770, xhy:FZ025_16700, aoi:AORI_0077, salh:HMF8227_00894, azt:TSH58p_06875